Phospholipid metabolism in Pontibacillus chungwhensis BH030062

Class: Lipid metabolism. Proteins placed by automatic annotation (unreviewed entries).

Member: acyl phosphate:glycerol-3-phosphate acyltransferase (EC 2.3.1.275). Genes: plsY (N780_11570, A0A0A2UXH2)
  an acyl phosphate + sn-glycerol 3-phosphate = a 1-acyl-sn-glycero-3-phosphate + phosphate [RHEA:34075]
Member: phosphate acyltransferase (EC 2.3.1.274). Genes: plsX (N780_10760, A0A0A2VGV6)
  a fatty acyl-[ACP] + phosphate = an acyl phosphate + holo-[ACP] [RHEA:42292]
